Riboflavin biosynthesis in Hyunsoonleella pacifica

Class: Cofactor biosynthesis. Proteins placed by automatic annotation (unreviewed entries).

Sub-pathway: 2-hydroxy-3-oxobutyl phosphate from D-ribulose 5-phosphate
Step 1 of 1: 3,4-dihydroxy-2-butanone-4-phosphate synthase (EC 4.1.99.12). Genes: ribB (EYD46_02580, A0A4V2JBG1)
  D-ribulose 5-phosphate = (2S)-2-hydroxy-3-oxobutyl phosphate + formate + H(+) [RHEA:18457]

Sub-pathway: 5-amino-6-(D-ribitylamino)uracil from GTP
Step 2 of 4: diaminohydroxyphosphoribosylaminopyrimidine deaminase (EC 3.5.4.26); 5-amino-6-(5-phosphoribosylamino)uracil reductase (EC 1.1.1.193). Genes: ribD (EYD46_02115, A0A4Q9FS45)
  2,5-diamino-6-hydroxy-4-(5-phosphoribosylamino)-pyrimidine + H2O + H(+) = 5-amino-6-(5-phospho-D-ribosylamino)uracil + NH4(+) [RHEA:21868]
  5-amino-6-(5-phospho-D-ribitylamino)uracil + NADP(+) = 5-amino-6-(5-phospho-D-ribosylamino)uracil + NADPH + H(+) [RHEA:17845]

Sub-pathway: riboflavin from 2-hydroxy-3-oxobutyl phosphate and 5-amino-6-(D-ribitylamino)uracil
Step 1 of 2: 6,7-dimethyl-8-ribityllumazine synthase (EC 2.5.1.78). Genes: ribH (EYD46_00530, A0A4Q9FV89)
  (2S)-2-hydroxy-3-oxobutyl phosphate + 5-amino-6-(D-ribitylamino)uracil = 6,7-dimethyl-8-(1-D-ribityl)lumazine + phosphate + 2 H2O + H(+) [RHEA:26152]
